Protein homeostasis > protein quality control > mitochondrial Hsp70 chaperone system
Triticum aestivum, MapMan bin assignment (PLAZA 5.0)

Identifier: 19.1.3
Parent bin: Protein homeostasis > protein quality control
Child terms with annotated genes: Protein homeostasis > protein quality control > mitochondrial Hsp70 chaperone system > chaperone (mtHsc70) (9); Protein homeostasis > protein quality control > mitochondrial Hsp70 chaperone system > co-chaperone (Hsp40) (8); Protein homeostasis > protein quality control > mitochondrial Hsp70 chaperone system > nucleotide exchange factor (MGE) (3)

Protein homeostasis > protein quality control > mitochondrial Hsp70 chaperone system > chaperone (mtHsc70) (9):
LOC123104190, LOC100415839, LOC123112439, LOC123070845, LOC123055396, LOC123079238, LOC123121950, LOC123059761, LOC123094079

Protein homeostasis > protein quality control > mitochondrial Hsp70 chaperone system > co-chaperone (Hsp40) (8):
- LOC123120081 (chaperone protein dnaJ GFA2, mitochondrial)
- LOC123164884 (chaperone protein dnaJ 1, mitochondrial)
- LOC123149381 (chaperone protein dnaJ 1, mitochondrial)
- LOC123111040 (chaperone protein dnaJ GFA2, mitochondrial)
- LOC123102885 (chaperone protein dnaJ GFA2, mitochondrial)
- LOC123148547 (chaperone protein dnaJ GFA2, mitochondrial)
- LOC123165137 (chaperone protein dnaJ GFA2, mitochondrial)
- LOC123162546 (chaperone protein dnaJ 1, mitochondrial)

Protein homeostasis > protein quality control > mitochondrial Hsp70 chaperone system > nucleotide exchange factor (MGE) (3):
- LOC123103433 (grpE protein homolog 2, mitochondrial)
- LOC123111628 (grpE protein homolog 2, mitochondrial)
- LOC123121047 (grpE protein homolog 2, mitochondrial)
